L-valine degradation in Pseudoalteromonas peptidolytica F12-50-A1

Class: Amino-acid degradation. Proteins placed by automatic annotation (unreviewed entries).

Member: 3-hydroxyisobutyrate dehydrogenase (EC 1.1.1.31). Genes: mmsB (PPEP_a2783, A0A8I0T5Z1)
  3-hydroxy-2-methylpropanoate + NAD(+) = 2-methyl-3-oxopropanoate + NADH + H(+) [RHEA:17681]
